Organism: Arabidopsis thaliana

Inferred computationally, by protein orthology, from the curated rice pathway; names of forms and residue numbers follow that pathway's proteins.

Steps (the source gives no order; links and order are inferred where one step's product is used by another):

Step 1: IAA efflux into nucleus
Inputs: PIN/IAA [cytosol]
Outputs: IAA [nucleoplasm]
Where:
  PIN/IAA = complex of PIN protein, IAA
  PIN protein = any of PIN1, Homologues of PIN 3a (LOC_OS01G45550)
  Homologues of PIN 3a (LOC_OS01G45550) = any of PIN3, PIN7, PIN4
  IAA = indole-3-acetic acid
Followed by: step 2

Step 2: TIRI-IAA-AUX/IAA interaction (Auxin binds TIR1 and Aux/IAA)
Inputs: IAA + AUX/IAA protein + TIR1/AFB like
Outputs: TIR1-IAA-AUX/IAA complex
Location: nucleoplasm
Where:
  AUX/IAA protein = any of IAA27, Homologues of OsIAA10 - Auxin-responsive Aux/IAA gene family member (LOC_OS02G57250), Homologues of OsIAA11, Homologues of OsIAA18 - Auxin-responsive Aux/IAA gene family member (LOC_OS05G44810), IAA31
  Homologues of OsIAA10 - Auxin-responsive Aux/IAA gene family member (LOC_OS02G57250) = any of IAA13, IAA10, IAA11, IAA12
  Homologues of OsIAA11 = any of IAA14, AXR3, IAA7, IAA16
  Homologues of OsIAA18 - Auxin-responsive Aux/IAA gene family member (LOC_OS05G44810) = any of IAA18, IAA26
  TIR1/AFB like = any of Homologues of AFB like (LOC_Os03g08850), Homologues of TIR1, Homologues of AFB like (LOC_Os11g31620)
  Homologues of AFB like (LOC_Os03g08850) = any of AFB5, AFB4
  Homologues of TIR1 = any of GRH1, TIR1
  Homologues of AFB like (LOC_Os11g31620) = any of AFB2, AFB3
  TIR1-IAA-AUX/IAA complex = complex of AUX/IAA protein, TIR1/AFB like, IAA
Followed by: step 3

Step 3: Ubiquitination and degradation of AUX/IAA
Inputs: TIR1-IAA-AUX/IAA complex
Location: nucleoplasm

Step 4: ARF inactivation by AUX/IAA
Inputs: ARF + AUX/IAA protein
Outputs: AUX/IAA-ARF complex
Location: nucleoplasm
Where:
  ARF = any of ARF2, Homologues of ARF (LOC_Os10g33940), ARF6, Homologues of ARF (LOC_Os06g09660), ETT, ARF17, ARF8, MP
  Homologues of ARF (LOC_Os10g33940) = any of ARF16, ARF10
  Homologues of ARF (LOC_Os06g09660) = any of ARF19, NPH4
  AUX/IAA-ARF complex = complex of ARF, AUX/IAA protein

Step 5: Clathrin-mediated endocytosis of PIN protein
Inputs: PIN [plasma membrane]
Outputs: PIN protein [endosome]
Where:
  PIN = any of PIN1, Homologues of PIN 3a (LOC_OS01G45550)

Participating genes (32): AFB2, AFB3, AFB4, AFB5, ARF10, ARF16, ARF17, ARF19, ARF2, ARF6, ARF8, AXR3, ETT, GRH1, IAA10, IAA11, IAA12, IAA13, IAA14, IAA16, IAA18, IAA26, IAA27, IAA31, IAA7, MP, NPH4, PIN1, PIN3, PIN4, PIN7, TIR1

Pathway: Auxin signalling
Plant Reactome R-ATH-5608118; GO: auxin-activated signaling pathway (GO:0009734)

Part of: Hormone signaling, transport, and metabolism; Regulation of seed size